EMBL GEMs Pseudarthrobacter chlorophenolicus A6: TCA cycle
Organism: Pseudarthrobacter chlorophenolicus A6
3 reactions and 4 genes.
The model file names no subsystems; reactions are grouped by the subsystem or pathway that their identifiers have in BiGG, VMH, KEGG or MetaCyc, so a group may be only a fragment of its pathway.

1. Pyruvate carboxylase, EC 6.4.1.1
   ATP + Bicarbonate + Pyruvate → ADP + H+ + Oxaloacetate + Phosphate  (cytosol)
   Genes: WP_015936756.1 or WP_015936837.1

2. Pyruvate dehydrogenase (dihydrolipoamide dehydrogenase) reversible, EC 1.8.1.4
   Nicotinamide adenine dinucleotide + Dihydrolipoamide → H+ + Nicotinamide adenine dinucleotide - reduced + Lipoamide  (cytosol)
   Genes: WP_015936033.1 and WP_015936523.1

3. Oxoglutarate dehydrogenase (lipoamide), EC 1.2.4.2
   2-Oxoglutarate + H+ + Lipoamide ⇌ CO2 + S Succinyldihydrolipoamide  (cytosol)

Genes: WP_015936756.1, WP_015936837.1, WP_015936033.1, WP_015936523.1